Clusters of the STRING functional association network
Organism: Helianthus annuus

Mostly uncharacterized, incl. MCAfunc domain, and Sorting nexin 2A/B: A0A251RVM0, A0A251RYA4, CNR13, A0A251S934, MCA1, MCA2, SNX2a, A0A251T1T1, ATRAP, A0A251TC38, A0A251TJV3, OTP51, A0A251TWQ5, A0A251TY05, A0A251TZK0, PUB45, A0A251U6C8, A0A251U7W0, A0A251UA07, A0A251UAQ1, A0A251UBA8, A0A251UKP6, A0A251ULZ9, A0A251UXX3, SLOMO, A0A251V4U9, A0A251VM56, A0A251VQN9, EMB976, PLIM1b
Mostly uncharacterized, incl. Sorting nexin 2A/B, and Protein RETICULATA-related: A0A251RVM0, A0A251RYA4, A0A251S934, MCA2, SNX2a, A0A251T1T1, ATRAP, A0A251TC38, A0A251TJV3, OTP51, A0A251TWQ5, A0A251TY05, A0A251U6C8, A0A251U7W0, A0A251UAQ1, A0A251UBA8, A0A251UKP6, A0A251ULZ9, A0A251UXX3, SLOMO, A0A251V4U9, A0A251VM56, A0A251VQN9, EMB976
Mostly uncharacterized, incl. Protein RETICULATA-related, and Sorting nexin 2A/B: A0A251S934, MCA2, SNX2a, ATRAP, A0A251TC38, OTP51, A0A251TWQ5, A0A251U6C8, A0A251UBA8, A0A251UKP6, A0A251ULZ9, A0A251UXX3, SLOMO, A0A251V4U9, A0A251VM56, EMB976
Mixed, incl. Sorting nexin 2A/B, and MCAfunc domain: MCA2, SNX2a, ATRAP, A0A251TC38, OTP51, A0A251UBA8, A0A251UKP6, A0A251ULZ9, SLOMO, A0A251VM56
Mixed, incl. mRNA 3-UTR binding, and Positive regulation of mRNA processing: A0A251S2I9, A0A251S3T6, A0A251SA50, A0A251SGH3, A0A251SGT1, A0A251SL63, A0A251SLD5, A0A251SLN0, A0A251SQY7, A0A251SR69, A0A251T840, A0A251TG30, A0A251TRM3, A0A251TTV1, A0A251TYC0, ROC4, A0A251U8P0, A0A251UFP0, A0A251UP54, A0A251UPH7, AtRBP-DR1, A0A251V2E3, ATRZ-1A, A0A251V6J1, A0A251V9T3, A0A251VKY4, A0A251VL28
Mixed, incl. MCAfunc domain, and Chloroplast rRNA processing: MCA2, ATRAP, A0A251TC38, OTP51, A0A251VM56
Mixed, incl. mRNA 3-UTR binding, and Positive regulation of mRNA processing: A0A251SA50, A0A251SGH3, A0A251SL63, A0A251SLD5, A0A251SLN0, A0A251SQY7, A0A251SR69, A0A251TTV1, A0A251UFP0, A0A251UPH7, ATRZ-1A, A0A251V6J1, A0A251V9T3, A0A251VL28
Mixed, incl. Positive regulation of mRNA processing, and mRNA 3-UTR binding: A0A251SA50, A0A251SGH3, A0A251SQY7, A0A251TTV1, A0A251UPH7, ATRZ-1A, A0A251VL28
Mixed, incl. MCAfunc domain, and E3 ubiquitin-protein ligase SIS3: CNR13, MCA1, A0A251TZK0, PUB45, A0A251UA07, PLIM1b
Mixed, incl. Chalcone isomerase like, and Male germ cell nucleus: A0A251RKQ6, A0A251RQS5, A0A251RR28, A0A251SDD4, A0A251SE27, A0A251SEH2, A0A251TFL5, A0A251TPC6, A0A251TWK7, A0A251VDT0
Mixed, incl. Male germ cell nucleus, and peptidyl-L-cysteine S-palmitoylation: A0A251RKQ6, A0A251RQS5, A0A251SE27, A0A251TFL5, A0A251TWK7
Protein FLUORESCENT IN BLUE LIGHT, and TLC domain-containing protein 5: A0A251RWD1, A0A251SGW7, A0A251TYP4, FLU, PGR7
Mixed, incl. uDENN domain, and LMBR1-like membrane protein: A0A251RMV2, A0A251RWB9, SIS3, A0A251SEB8, A0A251SJD6, A0A251SWC8, A0A251SXW4, A0A251T4M9, A0A251TIP7, A0A251TRL7, A0A251U5I3, A0A251UAT7, A0A251UJL1, A0A251UMU9, A0A251V7S6
uDENN domain, and Myosin II binding: A0A251SEB8, A0A251SXW4, A0A251TIP7, A0A251TRL7, A0A251U5I3, A0A251V7S6
LMBR1-like membrane protein, and Shu complex: A0A251RWB9, SIS3, A0A251SJD6, A0A251SWC8, A0A251T4M9
Transmembrane protein 128, and BTB/POZ domain: A0A251TSC1, A0A251UE17, A0A251UYF1, A0A251V4C4, A0A251VCA5
Mixed, incl. Ataxin-2, C-terminal, and Polyadenylate-binding protein-interacting protein 5/6/7, CUE domain: A0A251S2J2, A0A251SBN8, A0A251SLF2, A0A251SY99, CID8, CID9, A0A251TM69, A0A251TNF7, A0A251TUD7, A0A251TUY0, A0A251U493, CID7, ERD15, A0A251V4H5, A0A251V5V6, A0A251V6B2, A0A251V7Q3, LCV2, A0A251VP65
Mixed, incl. Smr domain, and PAM2-containing protein CID1/CID2: A0A251SBN8, CID9, A0A251TUY0, CID7, ERD15, A0A251V7Q3, A0A251VP65
Mixed, incl. Polysaccharide biosynthesis C-terminal domain, and Lupus La protein: A0A251S2J2, A0A251SLF2, A0A251TNF7, A0A251TUD7, A0A251U493, A0A251V6B2
Mostly uncharacterized, incl. Regulation of epidermal cell division, and Pollen allergen Ole e 1 family: A0A251RLM8, A0A251RRF6, A0A251RRS2, A0A251S0J2, A0A251S8K0, A0A251S9N2, A0A251SA82, CRR22, GEM, A0A251SJQ4, A0A251SKC1, A0A251SQI4, A0A251SQR4, A0A251SRG0, A0A251SSN9, A0A251STV9, A0A251SU26, A0A251SU49, PP198, A0A251T0A8, A0A251TA59, A0A251TB97, A0A251TEX1, A0A251TIB9, A0A251TIF6, A0A251TNW5, A0A251TPA7, A0A251TUM8, A0A251TV32, AGL12, A0A251U017, A0A251U0Q5, A0A251U203, A0A251U2U0, A0A251U7I2, A0A251UFE3, A0A251UGS8, A0A251UH81, A0A251UQE2, ATROPGEF12, A0A251V044, A0A251V1X1, A0A251V521, A0A251V675, bZIP68, A0A251V9R6, A0A251V9S0, A0A251VAI0, A0A251VAW6, A0A251VC71, SAH7, A0A251VFY7, A0A251VKH1, A0A251VKV6, MYB305, A0A251VRD1
Mixed, incl. Disordered region downstream of MFMR, and EamA domain: A0A251RLM8, A0A251RRS2, A0A251S0J2, A0A251SA82, CRR22, A0A251SKC1, A0A251SQI4, A0A251SQR4, A0A251SRG0, A0A251STV9, A0A251SU49, PP198, A0A251T0A8, A0A251TEX1, A0A251TIF6, A0A251TPA7, AGL12, A0A251U203, A0A251U2U0, A0A251U7I2, A0A251UFE3, A0A251UH81, A0A251UQE2, A0A251V675, bZIP68, A0A251V9R6, A0A251V9S0, A0A251VAI0, A0A251VAW6, A0A251VKH1, MYB305, A0A251VRD1
Mixed, incl. Disordered region downstream of MFMR, and EamA domain: A0A251RLM8, A0A251RRS2, A0A251S0J2, A0A251SA82, A0A251SKC1, A0A251SQI4, A0A251SQR4, A0A251SRG0, A0A251STV9, A0A251SU49, A0A251T0A8, A0A251TEX1, A0A251TPA7, AGL12, A0A251U2U0, A0A251UFE3, A0A251UQE2, A0A251V675, bZIP68, A0A251V9R6, A0A251V9S0, A0A251VAI0, A0A251VAW6, A0A251VKH1, MYB305, A0A251VRD1
EamA domain, and Protein of unknown function DUF599: A0A251RLM8, A0A251S0J2, A0A251SA82, A0A251SKC1, A0A251SQI4, A0A251SQR4, A0A251SRG0, A0A251STV9, A0A251TEX1, A0A251U2U0, A0A251UFE3, A0A251V675, A0A251V9S0, A0A251VAW6, A0A251VRD1
EamA domain, and Pentatricopeptide repeat domain: A0A251SA82, A0A251SKC1, A0A251SQI4, A0A251UFE3, A0A251V675
Protein of unknown function DUF599, and Uncharacterised protein family UPF0114: A0A251RLM8, A0A251S0J2, A0A251SRG0, A0A251STV9, A0A251TEX1
Mixed, incl. Disordered region downstream of MFMR, and Zinc finger, RING-H2-type: A0A251RRS2, A0A251SU49, A0A251T0A8, A0A251TPA7, AGL12, A0A251UQE2, bZIP68, A0A251V9R6, A0A251VAI0, A0A251VKH1, MYB305
Mixed, incl. G-box binding protein MFMR, and MYB-like transcription factor EOBI/EOBII-like, plant: A0A251T0A8, AGL12, A0A251VAI0, A0A251VKH1, MYB305
DYW domain: CRR22, PP198, A0A251TIF6, A0A251U203, A0A251UH81
Mixed, incl. Regulation of epidermal cell division, and Pollen allergen Ole e 1 family: A0A251RRF6, A0A251S8K0, A0A251S9N2, GEM, A0A251SJQ4, A0A251SSN9, A0A251SU26, A0A251TA59, A0A251TB97, A0A251TIB9, A0A251TNW5, A0A251TUM8, A0A251TV32, A0A251U017, A0A251U0Q5, A0A251UGS8, ATROPGEF12, A0A251V044, A0A251V1X1, A0A251V521, A0A251VC71, SAH7, A0A251VFY7, A0A251VKV6
Mixed, incl. Regulation of epidermal cell division, and Pollen allergen Ole e 1 family: A0A251RRF6, A0A251S8K0, A0A251S9N2, GEM, A0A251SJQ4, A0A251SSN9, A0A251TA59, A0A251TB97, A0A251TUM8, A0A251TV32, A0A251U017, A0A251U0Q5, A0A251UGS8, A0A251V044, A0A251V1X1, A0A251V521, SAH7, A0A251VFY7, A0A251VKV6
Mixed, incl. Pollen allergen Ole e 1 family, and Protodermal factor 1: A0A251RRF6, A0A251S8K0, A0A251SJQ4, A0A251SSN9, A0A251TA59, A0A251TB97, A0A251U017, A0A251V044, A0A251V1X1, A0A251V521, SAH7, A0A251VKV6
Mixed, incl. Allergen Ole e 1, conserved site, and Protodermal factor 1: A0A251RRF6, A0A251SSN9, A0A251TA59, A0A251V1X1, SAH7
Regulation of epidermal cell division: A0A251TUM8, A0A251TV32, A0A251U0Q5, A0A251UGS8, A0A251VFY7
Mixed, incl. Egg cell-secreted protein 1.1-1.5, and Positive regulation of ERAD pathway: A0A251S5M6, A0A251SE97, A0A251T2A0, A0A251TR66, A0A251U258, A0A251UBV5, A0A251ULM5, A0A251V736, A0A251VDT3, A0A251VHI8
Positive regulation of ERAD pathway, and The RING-variant domain is a C4HC3 zinc-finger like motif found in a number of cellular and viral proteins. Some of these proteins have been shown both in vivo and in vitro to have ubiquitin E3 ligase activity.: A0A251S5M6, A0A251TR66, A0A251U258, A0A251UBV5, A0A251ULM5
Mixed, incl. Protein of unknown function DUF599, and Cellular response to sulfur starvation: A0A251RZU1, A0A251S019, A0A251S244, A0A251S2M7, A0A251S3N2, A0A251S3N4, ALE1, A0A251S9N9, A0A251SAX0, A0A251SPK9, GDL78, A0A251SUG9, A0A251SW44, A0A251T4S6, A0A251TAV3, A0A251TD14, ATSDI1, A0A251TIE3, A0A251TIM6, A0A251TPT6, A0A251TPY7, A0A251TQF2, A0A251TQW5, A0A251TR95, A0A251U137, A0A251U5S3, LSU3, A0A251U7K8, A0A251UBM5, A0A251UJ33, A0A251V1M8, A0A251V5C7, A0A251V613, RGE1, A0A251VBN5, A0A251VBU3, A0A251VFX1, A0A251VGC2, A0A251VKE9, HMCES, A0A251VPS3, A0A251VQC0, A0A251VRV7
Mixed, incl. Protein of unknown function DUF599, and Transcription factor BHLH95-like: A0A251S244, A0A251S2M7, A0A251S3N2, A0A251S3N4, ALE1, A0A251SAX0, A0A251SPK9, GDL78, A0A251SUG9, A0A251SW44, A0A251TAV3, A0A251TIE3, A0A251TPT6, A0A251TQF2, A0A251TQW5, A0A251TR95, A0A251U137, A0A251UBM5, A0A251UJ33, A0A251V1M8, A0A251V5C7, A0A251V613, RGE1, A0A251VBN5, A0A251VKE9, HMCES, A0A251VPS3, A0A251VQC0
Mixed, incl. Transcription factor BHLH95-like, and Negative regulation of NF-kappaB transcription factor activity: A0A251S244, A0A251S2M7, A0A251S3N2, A0A251S3N4, ALE1, A0A251SAX0, GDL78, A0A251SW44, A0A251TAV3, A0A251UJ33, A0A251V1M8, A0A251V5C7, A0A251V613, RGE1, A0A251VKE9, HMCES, A0A251VQC0
Mixed, incl. Transcription factor BHLH95-like, and Peptidase S8, subtilisin, His-active site: A0A251S3N4, ALE1, A0A251SAX0, A0A251SW44, A0A251V5C7, RGE1
Negative regulation of NF-kappaB transcription factor activity, and protein-DNA covalent cross-linking: GDL78, A0A251TAV3, A0A251UJ33, A0A251V1M8, HMCES
